indole-3-acetate biosynthesis VI (bacteria) in Hypericibacter adhaerens
Subsystem of Hypericibacter-adhaerens (paromita98/RECONSTRUCTION-OF-GENOME-SCALE-METABOLIC-MODEL), a genome-scale metabolic model of Hypericibacter adhaerens. It holds 4 reactions and 3 genes.

1. L-Tryptophan:2-oxoglutarate aminotransferase, EC 2.6.1.1, 2.6.1.57, 2.6.1.27
   2-Oxoglutarate + L-Tryptophan ⇌ L-Glutamate + Indolepyruvate  (cytosol)
   Genes: NZ_CP042582_1_1110883_1112049 or NZ_CP042582_1_1936858_1938024 or NZ_CP042582_1_2632796_2633956

2. 5-Hydroxy-L-tryptophan:2-oxoglutarate aminotransferase, EC 2.6.1.1, 2.6.1.57, 2.6.1.27
   2-Oxoglutarate + 5-Hydroxy-L-tryptophan ⇌ L-Glutamate + 5-Hydroxyindolepyruvate  (cytosol)
   Genes: NZ_CP042582_1_1110883_1112049 or NZ_CP042582_1_1936858_1938024 or NZ_CP042582_1_2632796_2633956

3. 3-(indol-3-yl)pyruvate carboxy-lyase [(2-indol-3-yl)acetaldehyde-forming], EC 4.1.1.43
   H+ + Indolepyruvate → CO2 + Indoleacetaldehyde  (cytosol)

4. indole-3-acetaldehyde:oxygen oxidoreductase, EC 1.2.3.7
   H2O + O2 + Indoleacetaldehyde → H+ + H2O2 + Indoleacetate  (cytosol)

Genes: NZ_CP042582_1_1110883_1112049, NZ_CP042582_1_1936858_1938024, NZ_CP042582_1_2632796_2633956